Fatty acids biosynthesis in Cetobacterium somerae CS2105-BJ

Genome GCF_022430525.1 (Fusobacteriota); 13 of 15 orthologous groups present.

- AccA, Acetyl-CoA carboxylase alpha subunit (COG0825; EC 6.4.1.2): MKD34_RS02245 (WP_240219540.1, 316 aa)
  hydrogencarbonate + acetyl-CoA + ATP = malonyl-CoA + ADP + phosphate + H(+)
- AccB, Biotin carboxyl carrier protein (COG0511): MKD34_RS03150 (WP_240219671.1, 152 aa), MKD34_RS07205 (WP_240218876.1, 137 aa)
- AccD, Acetyl-CoA carboxylase beta subunit (COG0777; EC 6.4.1.2): MKD34_RS02240 (WP_023051014.1, 294 aa)
  hydrogencarbonate + acetyl-CoA + ATP = malonyl-CoA + ADP + phosphate + H(+)
- FabD, Malonyl CoA-acyl carrier protein transacylase (COG0331; EC 2.3.1.39): MKD34_RS01900 (WP_240219487.1, 301 aa)
  holo-[ACP] + malonyl-CoA = malonyl-[ACP] + CoA
- FabH, 3-oxoacyl-[acyl-carrier-protein] synthase III (COG0332; EC 2.3.1.41;EC 2.3.1.180): MKD34_RS01895 (WP_240219486.1, 330 aa)
  a fatty acyl-[ACP] + malonyl-[ACP] + H(+) = a 3-oxoacyl-[ACP] + holo-[ACP] + CO2; malonyl-[ACP] + acetyl-CoA + H(+) = 3-oxobutanoyl-[ACP] + CO2 + CoA
- FabG, 3-oxoacyl-[acyl-carrier-protein] reductase (COG1028; EC 1.1.1.100): MKD34_RS01185 (WP_240219334.1, 253 aa), MKD34_RS02905 (WP_023051817.1, 241 aa), MKD34_RS04970 (WP_240218510.1, 141 aa), MKD34_RS04975 (WP_240218511.1, 115 aa), MKD34_RS09355 (WP_240220993.1, 259 aa), MKD34_RS13640 (WP_240222018.1, 251 aa)
  a (3R)-hydroxyacyl-[ACP] + NADP(+) = a 3-oxoacyl-[ACP] + NADPH + H(+)
- FabA, 3-hydroxymyristoyl/3-hydroxydecanoyl-[acyl carrier protein] dehydratase (COG0764; EC 4.2.1.59): MKD34_RS05400 (WP_023049909.1, 141 aa)
  a (3R)-hydroxyacyl-[ACP] = a (2E)-enoyl-[ACP] + H2O
- FabB, 3-oxoacyl-[acyl-carrier-protein] synthase (COG0304; EC 2.3.1.41): MKD34_RS01910 (WP_240219488.1, 412 aa)
  a fatty acyl-[ACP] + malonyl-[ACP] + H(+) = a 3-oxoacyl-[ACP] + holo-[ACP] + CO2
- PaaJ, Acetyl-CoA acetyltransferase (COG0183; EC 2.3.1.9): MKD34_RS03740 (WP_240219793.1, 402 aa)
  2 acetyl-CoA = acetoacetyl-CoA + CoA
- FadB, 3-hydroxyacyl-CoA dehydrogenase (COG1250; EC 1.1.1.35): MKD34_RS03760 (WP_240219799.1, 279 aa)
  a (3S)-3-hydroxyacyl-CoA + NAD(+) = a 3-oxoacyl-CoA + NADH + H(+)
- CaiD, Enoyl-CoA hydratase/carnithine racemase (COG1024; EC 4.2.1.17;EC 4.2.1.149): MKD34_RS03765 (WP_023051633.1, 259 aa)
  (1) a 4-saturated-(3S)-3-hydroxyacyl-CoA = a (3E)-enoyl-CoA + H2O. (2) a (3S)-3-hydroxyacyl-CoA = a (2E)-enoyl-CoA + H2O; (R)-carnitinyl-CoA = crotonobetainyl-CoA + H2O
- CaiA, Acyl-CoA dehydrogenase (COG1960; EC 1.3.99.-): MKD34_RS03735 (WP_023052072.1, 381 aa)
- AcpP, Acyl carrier protein (COG0236): MKD34_RS01905 (WP_023051686.1, 74 aa), MKD34_RS03670 (WP_240219782.1, 836 aa)
Not found in this genome: AccC (COG0439), FabI (COG0623)
